Organism: Amycolatopsis decaplanina DSM 44594. Proteins placed by automatic annotation (unreviewed entries).

Sub-pathway: 7,8-dihydroneopterin triphosphate from GTP
Step 1 of 1: GTP cyclohydrolase I (EC 3.5.4.16). Genes: folE (H074_37503, M2Y7U9), folE (H074_25887, M2Z320), folE (H074_02910, M2ZAB5)
  GTP + H2O = 7,8-dihydroneopterin 3'-triphosphate + formate + H(+) [RHEA:17473]

Pathway: 7,8-dihydroneopterin triphosphate biosynthesis (cofactor biosynthesis) in Amycolatopsis decaplanina DSM 44594.
